# Solute transport > carrier-mediated transport > MFS superfamily > DHA-1 family > phosphate transporter (PHT5)

Organism: Malus domestica
Source: MapMan bin assignment (PLAZA 5.0)

Genes assigned to this bin (3):
- MD02G1195400
- MD04G1068900
- MD06G1069900

Identifier: 24.2.2.2.3
Parent bin: Solute transport > carrier-mediated transport > MFS superfamily > DHA-1 family
